phosphatidylcholine biosynthesis II

Organism: Salvia miltiorrhiza Bunge
Source: RedsageCyc enzyme list, placed on PMN pathways by enzyme name (computationally predicted pathway/genome database)

Reactions in order:
1. S-adenosyl-L-methionine + O-phosphoethanolamine => H+ + S-adenosyl-L-homocysteine + N-methylethanolamine phosphate (EC 2.1.1.103; 2.1.1.103-RXN)
   enzyme: phosphoethanolamine N-methyltransferase, encoded by SMIL_00021079, SMIL_00015278, SMIL_00003541
2. S-adenosyl-L-methionine + N-methylethanolamine phosphate => H+ + N-dimethylethanolamine phosphate + S-adenosyl-L-homocysteine (EC 2.1.1.103; RXN-5642)
   no enzyme is linked to this step in the database
3. S-adenosyl-L-methionine + N-dimethylethanolamine phosphate => H+ + phosphocholine + S-adenosyl-L-homocysteine (EC 2.1.1.103; RXN-5643)
   no enzyme is linked to this step in the database
4. H+ + phosphocholine + CTP => CDP-choline + diphosphate (EC 2.7.7.15; 2.7.7.15-RXN)
   enzyme: CTP:phosphocholine cytidylyltransferase, encoded by SMIL_00012932, SMIL_00023066, SMIL_00023067, SMIL_00021902
5. a 1,2-diacyl-sn-glycerol + CDP-choline => a phosphatidylcholine + CMP + H+ (EC 2.7.8.2; RXN-5781)
   enzyme: diacylglycerol cholinephosphotransferase, encoded by SMIL_00007984, SMIL_00004289, SMIL_00012760, SMIL_00012762

Genes (11): SMIL_00021079, SMIL_00015278, SMIL_00003541, SMIL_00012932, SMIL_00023066, SMIL_00023067, SMIL_00021902, SMIL_00007984, SMIL_00004289, SMIL_00012760, SMIL_00012762

Identifier: PWY4FS-2
Pathway class: Phosphatidylcholine Biosynthesis
Evidence in the reference record: experimental
References: PMID 11115895, 16666464, 16666397, 7998981

Summary (from the reference record of this pathway):
Phosphatidylcholine is one of the major constituents of membrane phospholipids (see superpathway of phospholipid biosynthesis II (plants)). The phosphatidylcholine biosynthetic pathways vary among different organisms. There are at least four alternative routes have been reported in plants. Two additional routes were reported in animals[PMID 438165] and bacteria[PMID 10858449]. 1) The Kennedy pathway (phosphatidylcholine biosynthesis I) depends on choline kinase and on the availability of choline. 2) The second pathway (depicted here) depends on three consecutive N-methylation steps that are carried out on phospho-bases, phosphoethanolamine, phospho-N-methylethanolamine, and phospho-N-dimethylethanolamine. 3) The third pathway (phosphatidylcholine biosynthesis III) depends on an initial N-methylation with phospho-base phosphoethanolamine, and followed by two downstream N-methylations on phosphatidyl-bases, phosphatidyl-N-methylethanolamine and phosphatidyl-N-dimethylethanolamine. In plants, phosphatidyl-N-methylethanolamine is believed to be derived from CDP-methylethanolamine, whereas in animals, it is a direct methylation product from phosphatidylethanolamine[PMID 438165]. 4) The forth pathway (phosphatidylcholine biosynthesis IV) depends on two N-methylations with phospho-base phosphoethanolamine and phospho-N-methylethanolamine, followed by a downstream N-methylation on phosphatidyl-base phosphatidyl-N-dimethylethanolamine. Radio tracer experiments with crude cell extracts suggested such a pathway in Lemna and carrot[PMID 16666464], but not in soybean. An Arabidopsis gene (AtNMT1) was isolated through functional complementation of a yeast mutant deficient in phosphatidylcholine. Assay of the AtNMT1 recombinant enzyme indicated that it catalyzes three sequential methylations of phosphoethanolamine to form phosphocholine[PMID 11115895].
